Cysteine Metabolism in Thalassolituus oleivorans MIL 1
Subsystem of EMBL GEMs Thalassolituus oleivorans MIL 1, a genome-scale metabolic model of Thalassolituus oleivorans MIL 1. It holds 13 reactions and 20 genes.
The model file names no subsystems; reactions are grouped by the subsystem or pathway that their identifiers have in BiGG, VMH, KEGG or MetaCyc, so a group may be only a fragment of its pathway.

1. Alanyl aminopeptidase (cys-gly), EC 3.4.13.18
   Cys-Gly + H2O => L-Cysteine + Glycine  (cytosol)
   Genes: WP_015486120.1 or WP_015486311.1 or WP_015486436.1 or WP_041589076.1

2. Cysteine synthase  Thiosulfate, EC 2.5.1.47, 2.5.1.49, 4.2.99.8
   O-Acetyl-L-serine + Reduced thioredoxin + Thiosulfate <=> Acetate + L-Cysteine + H+ + Sulfite + Oxidized thioredoxin  (cytosol)

3. Cysteine Desulfhydrase, EC 4.4.1.8
   L-Cysteine + H2O => Hydrogen sulfide + Ammonium + Pyruvate  (cytosol)
   Genes: WP_015486700.1

4. Cysteine synthase, EC 2.5.1.65
   O-Acetyl-L-serine + Hydrogen sulfide => Acetate + L-Cysteine + H+  (cytosol)
   Genes: WP_015486100.1 or WP_015486222.1

5. Cysteine desulfurase
   L-Cysteine => L-Alanine + Sulfur  (cytosol)
   Genes: WP_015486120.1

6. Sulfate adenyltransferase, EC 2.7.7.4
   ATP + GTP + H2O + Sulfate => Adenosine 5'-phosphosulfate + GDP + Phosphate + Diphosphate  (cytosol)
   Genes: WP_015488559.1

7. Adenylyl-sulfate kinase, EC 2.7.1.25
   Adenosine 5'-phosphosulfate + ATP => ADP + H+ + 3'-Phosphoadenylyl sulfate  (cytosol)
   Genes: WP_015487690.1 or WP_081601136.1

8. Phosphoadenylyl-sulfate reductase (thioredoxin), EC 1.8.4.8
   3'-Phosphoadenylyl sulfate + Reduced thioredoxin => 2 H+ + Adenosine 3',5'-bisphosphate + Sulfite + Oxidized thioredoxin  (cytosol)
   Genes: WP_015487753.1 or WP_015487996.1 or WP_015488647.1

9. 3',5'-bisphosphate nucleotidase, EC 3.1.3.7
   H2O + Adenosine 3',5'-bisphosphate => AMP + Phosphate  (cytosol)

10. Phosphoadenylyl-sulfate reductase (glutaredoxin), EC 1.8.4.8
   Glutaredoxin (reduced) + 3'-Phosphoadenylyl sulfate => Glutaredoxin (oxidized) + 2 H+ + Adenosine 3',5'-bisphosphate + Sulfite  (cytosol)
   Genes: WP_015485848.1 or WP_015487942.1

11. Serine O-acetyltransferase, EC 2.3.1.30
   Acetyl-CoA + L-Serine <=> O-Acetyl-L-serine + CoA  (cytosol)
   Genes: WP_015486118.1 or WP_015487325.1 or WP_015487334.1 or WP_041588957.1

12. O-acetyl-L-serine sulfhydrylase, EC 2.5.1.47
   O-Acetyl-L-serine + Thiosulfate => Acetate + S-Sulfo-L-cysteine  (cytosol)
   Genes: WP_015487631.1

13. S-sulfo-L-cysteine sulfite lyase
   2 Reduced glutathione + S-Sulfo-L-cysteine => L-Cysteine + Oxidized glutathione + H+ + Sulfite  (cytosol)

Genes: WP_015487690.1, WP_081601136.1, WP_015486120.1, WP_015486311.1, WP_015486436.1, WP_041589076.1, WP_015486700.1, WP_015486100.1, WP_015486222.1, WP_015487753.1, WP_015487996.1, WP_015488647.1, WP_015485848.1, WP_015487942.1, WP_015488559.1, WP_015486118.1, WP_015487325.1, WP_015487334.1, WP_041588957.1, WP_015487631.1